Carbohydrate-active enzymes of one genome, by CAZy family (locus or protein name [GenBank protein]).
Glycoside Hydrolases (GH) in 52 proteins; GlycosylTransferases (GT) in 20 proteins; Carbohydrate Esterases (CE) in 3 proteins; Auxiliary Activitys (AA) in 1 proteins; Carbohydrate-Binding Modules (CBM) in 11 proteins

GH1
  A430_0313 [AHF30999.1]
  A430_0086 (BglA) [AHF30777.1]
  A430_0096 [AHF30787.1]
  A430_0815 [AHF31500.1]
  A430_3047 [AHF33665.1]
  A430_0354 (LacG) [AHF31040.1]
  A430_0414 [AHF31100.1]
  A430_0324 [AHF31010.1]
  A430_0994 [AHF31675.1]
  A430_0365 (BglH) [AHF31051.1]
  A430_0607 [AHF31293.1]
GH3
  A430_1939 [AHF32592.1]
  A430_0079 [AHF30770.1]
GH4
  A430_0554 [AHF31240.1]
  A430_0569 [AHF31255.1]
GH13
  A430_1381 (Trec-2) [AHF32060.1]
  A430_0306 [AHF30992.1]
  A430_2878 [AHF33497.1]
  A430_0018 (YcjM) [AHF30709.1]
  A430_0124 [AHF30815.1]
  A430_0933 (TreC) [AHF31618.1]
  A430_0307 (GtfA) [AHF30993.1]
GH18
  A430_2096 [AHF32746.1]
GH18+CBM5
  A430_2955 (ChiB) [AHF33574.1]
GH23
  A430_0794 [AHF31479.1]
GH31
  A430_2879 [AHF33498.1]
  A430_2880 [AHF33499.1]
GH31+CBM35
  A430_2680 [AHF33305.1]
GH31+CBM35+CBM35+CBM61
  A430_2678 [AHF33303.1]
GH38
  A430_2228 [AHF32878.1]
  A430_0443 [AHF31129.1]
  A430_2229 [AHF32879.1]
  A430_0125 [AHF30816.1]
  A430_0470 [AHF31156.1]
GH65
  A430_0025 [AHF30716.1]
  A430_2341 [AHF32990.1]
GH73
  A430_0268 [AHF30959.1]
  A430_1280 [AHF31960.1]
  A430_2428 [AHF33072.1]
  A430_1279 [AHF31959.1]
  A430_1155 [AHF31835.1]
GH73+CBM50+CBM50+CBM50+CBM50
  A430_0169 (MurA) [AHF30860.1]
GH76
  A430_0841 [AHF31526.1]
GH94
  A430_1938 [AHF32591.1]
GH125
  A430_2227 [AHF32877.1]
  A430_0837 [AHF31522.1]
GH126
  A430_2127 [AHF32777.1]
GH130
  A430_0935 [AHF31620.1]
GH140
  A430_1115 [AHF31795.1]
GH170
  A430_1928 [AHF32581.1]
GHnc
  A430_1355 [AHF32034.1]
GT2
  A430_1009 [AHF31690.1]
  A430_0765 [AHF31450.1]
  A430_1159 [AHF31839.1]
  A430_0525 [AHF31211.1]
  A430_1169 [AHF31849.1]
  A430_2785 [AHF33409.1]
  A430_1170 [AHF31850.1]
  A430_0562 [AHF31248.1]
GT4
  A430_2789 [AHF33413.1]
  A430_2790 [AHF33414.1]
GT26
  A430_2756 [AHF33380.1]
GT28
  A430_2250 (MurG) [AHF32900.1]
GT51
  A430_2106 (PbpA) [AHF32756.1]
  A430_2454 [AHF33098.1]
GT108
  A430_0934 [AHF31619.1]
GT119
  A430_1150 [AHF31830.1]
  A430_0172 [AHF30863.1]
  A430_2660 (RodA) [AHF33285.1]
  A430_0173 [AHF30864.1]
  A430_2661 [AHF33286.1]
CE4
  A430_0456 [AHF31142.1]
CE9
  A430_1033 (NagA) [AHF31713.1]
  A430_2328 (NagA) [AHF32977.1]
AA10+CBM5+CBM5
  A430_2702 [AHF33326.1]
CBM34+GH13
  A430_2346 [AHF32995.1]
CBM50
  A430_0952 [AHF31637.1]
  A430_2155 [AHF32805.1]
CBM50+CBM50
  A430_0615 (IaP) [AHF31301.1]
  A430_2757 [AHF33381.1]

The entry described above is Listeria monocytogenes serotype 1/2a str. 08-6569.